A KEGG organism pathway
Organism: Sedimentisphaera cyanobacteriorum L21-RPul-D3 (Prokaryotes > Bacteria > Planctomycetota > Sedimentisphaera)
The steps and any description are KEGG's general ones. This genome's genes are matched to them by orthology.

Reactions:
1-Acyl-sn-glycerol 3-phosphate => Phosphatidate. Phosphatidate + CoA <=> 1-Acyl-sn-glycerol 3-phosphate + Acyl-CoA (R02241, EC 2.3.1.51). Catalysed by 1-acyl-sn-glycerol-3-phosphate acyltransferase: plsC (L21SP3_00496).
Acyl phosphate + sn-Glycerol 3-phosphate => 1-Acyl-sn-glycerol 3-phosphate. Acyl phosphate + sn-Glycerol 3-phosphate <=> 1-Acyl-sn-glycerol 3-phosphate + Orthophosphate (R12241, EC 2.3.1.275). Catalysed by acyl phosphate:glycerol-3-phosphate acyltransferase: plsY (L21SP3_00017).
Digalactosyl-diacylglycerol => 1,2-Diacyl-3-beta-D-galactosyl-sn-glycerol. Digalactosyl-diacylglycerol + H2O <=> 1,2-Diacyl-3-beta-D-galactosyl-sn-glycerol + D-Galactose (R04470, EC 3.2.1.22). Catalysed by alpha-galactosidase: agaA (L21SP3_02304).
1,2-Diacyl-sn-glycerol => 1,2-Diacyl-3-alpha-D-glucosyl-sn-glycerol. UDP-glucose + 1,2-Diacyl-sn-glycerol <=> UDP + 1,2-Diacyl-3-alpha-D-glucosyl-sn-glycerol (R10850, EC 2.4.1.337). Catalysed by 1,2-diacylglycerol 3-alpha-glucosyltransferase: mgtA (L21SP3_01070).
Acyl-[acyl-carrier protein] => Acyl phosphate. Acyl-[acyl-carrier protein] + Orthophosphate <=> Acyl phosphate + Acyl-carrier protein (R12240, EC 2.3.1.274). Catalysed by phosphate acyltransferase: plsX (L21SP3_00199).

The pathway described above: Glycerolipid metabolism - Sedimentisphaera cyanobacteriorum L21-RPul-D3
KEGG pathway pbu00561
Class: Metabolism > Lipid metabolism
